# External stimuli response > virus > tobamovirus multiplication > replication host factor (TOM1)

Organism: Lonicera japonica
Source: MapMan bin assignment (PLAZA 5.0)

Genes assigned to this bin (5):
Lj1C1228T8, Lj2A270G30, Lj3C853T17, Lj5A239T82, Lj6C724G8

Identifier: 26.11.2.1
Parent bin: External stimuli response > virus > tobamovirus multiplication
